Cysteine biosynthesis in Tetrasphaera HKS02

Genome GCF_009707485.1 (Actinomycetota); 5 of 8 orthologous groups present.

- CysN, Sulfate adenylyltransferase large subunit (COG2895; EC 2.7.7.4): GKE56_RS04205 (WP_154683474.1, 449 aa)
  sulfate + ATP + H(+) = adenosine 5'-phosphosulfate + diphosphate
- CysH, Phosphoadenylyl sulfate (PAPS) reductase (COG0175; EC 1.8.4.8): GKE56_RS04195 (WP_154683472.1, 250 aa), GKE56_RS04200 (WP_154683473.1, 327 aa)
  [thioredoxin]-disulfide + sulfite + adenosine 3',5'-bisphosphate + 2 H(+) = [thioredoxin]-dithiol + 3'-phosphoadenylyl sulfate
- CysI, Sulfite reductase beta subunit (hemoprotein) (COG0155; EC 1.8.1.2): GKE56_RS09795 (WP_230208879.1, 361 aa)
  hydrogen sulfide + 3 NADP(+) + 3 H2O = sulfite + 3 NADPH + 4 H(+)
- CysE, Serine acetyltransferase (COG1045; EC 2.3.1.30): GKE56_RS00610 (WP_230209076.1, 235 aa), GKE56_RS12295 (WP_154684789.1, 199 aa), GKE56_RS15955 (WP_154685384.1, 209 aa)
  L-serine + acetyl-CoA = O-acetyl-L-serine + CoA
- CysK, Cysteine synthase (COG0031; EC 2.5.1.47): GKE56_RS08350 (WP_154684150.1, 369 aa), GKE56_RS12300 (WP_154684790.1, 308 aa), GKE56_RS16185 (WP_154685420.1, 458 aa)
  O-acetyl-L-serine + hydrogen sulfide = L-cysteine + acetate
Not found in this genome: MET3 (COG2046), CysC (COG0529), CysJ (COG0369)
